# Lipid metabolism > fatty acid biosynthesis > acetyl-CoA generation > plastidial pyruvate dehydrogenase complex

Organism: Daucus carota
Source: MapMan bin assignment (PLAZA 5.0)

Lipid metabolism > fatty acid biosynthesis > acetyl-CoA generation > plastidial pyruvate dehydrogenase complex > E1 pyruvate dehydrogenase subcomplex (4):
DCAR_007887, DCAR_002977, DCAR_003906, DCAR_003907

Lipid metabolism > fatty acid biosynthesis > acetyl-CoA generation > plastidial pyruvate dehydrogenase complex > dihydrolipoamide acetyltransferase component E2 (1):
DCAR_023667

Lipid metabolism > fatty acid biosynthesis > acetyl-CoA generation > plastidial pyruvate dehydrogenase complex > dihydrolipoamide dehydrogenase component E3 (2):
- DCAR_023341
- DCAR_029358

Identifier: 5.1.2.2
Parent bin: Lipid metabolism > fatty acid biosynthesis > acetyl-CoA generation
Child terms with annotated genes: Lipid metabolism > fatty acid biosynthesis > acetyl-CoA generation > plastidial pyruvate dehydrogenase complex > E1 pyruvate dehydrogenase subcomplex (4); Lipid metabolism > fatty acid biosynthesis > acetyl-CoA generation > plastidial pyruvate dehydrogenase complex > dihydrolipoamide acetyltransferase component E2 (1); Lipid metabolism > fatty acid biosynthesis > acetyl-CoA generation > plastidial pyruvate dehydrogenase complex > dihydrolipoamide dehydrogenase component E3 (2)
